Nucleotide biosynthesis

Organism: Mus musculus
Source: Reactome R-MMU-8956320; GO: nucleobase-containing small molecule biosynthetic process (GO:0034404)

Inferred computationally, by protein orthology, from the curated human pathway; names of forms and residue numbers follow that pathway's proteins.

Parent pathway: Nucleotide metabolism
Contains the pathways:
- Pyrimidine biosynthesis
- Purine ribonucleoside monophosphate biosynthesis

PMID: 1574589, 6105839

Participating genes (sub-pathways included) (14): Adsl, Adss1, Adss2, Atic, Cad, Dhodh, Gart, Gmps, Impdh1, Impdh2, Paics, Pfas, Ppat, Umps